Carbohydrate-active enzymes of one genome, by CAZy family (locus or protein name [GenBank protein]).
Glycoside Hydrolases (GH) in 13 proteins; GlycosylTransferases (GT) in 19 proteins; Polysaccharide Lyases (PL) in 1 proteins; Carbohydrate Esterases (CE) in 1 proteins; Carbohydrate-Binding Modules (CBM) in 6 proteins

GH3 (1): GBN68_02375 (NagZ) [UIZ96851.1]
GH19 (1): GBN68_08550 [UIZ99399.1]
GH23 (4): GBN68_07845 [UIZ97851.1]; GBN68_04210 [UIZ97186.1]; GBN68_14200 [UIZ98971.1]; GBN68_04195 [UIZ97183.1]
GH23+CBM50+CBM50+CBM50+CBM50+CBM50+CBM50+CBM50+CBM50 (1): GBN68_10730 [UIZ98368.1]
GH24 (1): GBN68_09900 [UIZ98219.1]
GH25 (1): GBN68_00800 [UIZ99355.1]
GH103 (2): GBN68_16195 [UIZ99329.1]; GBN68_04585 (MltB) [UIZ97249.1]
GHnc (2): GBN68_04580 [UIZ97248.1]; GBN68_10205 (MltG) [UIZ98277.1]
GT2 (4): GBN68_09450 [UIZ98147.1]; GBN68_13720 [UIZ99440.1]; GBN68_13685 [UIZ98880.1]; GBN68_06765 [UIZ97651.1]
GT4 (2): GBN68_13915 [UIZ98920.1]; GBN68_00340 [UIZ96490.1]
GT19 (1): GBN68_08960 (LpxB) [UIZ98065.1]
GT20 (1): GBN68_06775 [UIZ97653.1]
GT25 (2): GBN68_13730 [UIZ99441.1]; GBN68_13725 [UIZ98887.1]
GT28 (1): GBN68_15650 (MurG) [UIZ99230.1]
GT30 (1): GBN68_15535 [UIZ99207.1]
GT51 (3): GBN68_11295 (MtgA) [UIZ98467.1]; GBN68_15070 (PonA) [UIZ99128.1]; GBN68_04895 (MrcB) [UIZ97305.1]
GT111 (1): GBN68_13690 [UIZ98881.1]
GT119 (2): GBN68_06260 (RodA) [UIZ97561.1]; GBN68_01025 (FtsW) [UIZ96613.1]
GT121 (1): GBN68_00245 [UIZ96472.1]
PLnc (1): GBN68_00335 [UIZ96489.1]
CE11 (1): GBN68_15620 [UIZ99224.1]
CBM50 (4): GBN68_10775 [UIZ98377.1]; GBN68_03395 (LysM) [UIZ97040.1]; GBN68_00720 [UIZ96561.1]; GBN68_00580 [UIZ96533.1]
CBMnc (1): GBN68_06165 [UIZ97543.1]

Name of this entry: Acinetobacter johnsonii AJ210.